Pathway: Penicillin and cephalosporin biosynthesis - Isosphaera pallida
KEGG pathway ipa00311
Organism: Isosphaera pallida (Prokaryotes > Bacteria > Planctomycetota > Isosphaera)
Projected from a reference pathway through KEGG orthologs, so not all of it need apply to this organism.
Class: Metabolism > Biosynthesis of other secondary metabolites

[Reactions]
Isopenicillin N <=> Penicillin N (R04147, EC 5.1.1.17). Catalysed by isopenicillin-N epimerase: Isop_2866.
Penicillin => 6-Aminopenicillanate. Penicillin + H2O <=> Carboxylate + 6-Aminopenicillanate (R02170, EC 3.5.1.11). Catalysed by penicillin G amidase: Isop_2580.

[Other genes on the map]
Isop_2558: peptidase C45 acyl-coenzyme A:6-aminopenicillanic acid acyl-transferase [K19200]
